# Vesicle trafficking > post-Golgi trafficking > vesicle tethering > Golgin-mediated tethering > golgin (GC1)

Organism: Medicago truncatula
Source: MapMan bin assignment (PLAZA 5.0)

Genes assigned to this bin (1):
- Medtr6g088595

Identifier: 22.3.4.10.3
Parent bin: Vesicle trafficking > post-Golgi trafficking > vesicle tethering > Golgin-mediated tethering
